Organism: Kushneria phyllosphaerae. Proteins placed by automatic annotation (unreviewed entries).

Member: glycerol-3-phosphate dehydrogenase [NAD(P)(+)] (EC 1.1.1.94); glycerol-3-phosphate dehydrogenase (NAD(+)) (EC 1.1.1.8). Genes: gpsA (KSP9073_01318, A0A2R8CKE4)
  sn-glycerol 3-phosphate + NAD(+) = dihydroxyacetone phosphate + NADH + H(+) [RHEA:11092]
  sn-glycerol 3-phosphate + NADP(+) = dihydroxyacetone phosphate + NADPH + H(+) [RHEA:11096]

Pathway: glycerophospholipid metabolism (membrane lipid metabolism) in Kushneria phyllosphaerae.
